# Alanine, aspartate and glutamate metabolism - Caenibius tardaugens
KEGG pathway ntd00250
Organism: Caenibius tardaugens (Prokaryotes > Bacteria > Alphaproteobacteria > Caenibius)
Projected from a reference pathway through KEGG orthologs, so not all of it need apply to this organism.
Class: Metabolism > Amino acid metabolism

Reactions:
- Succinate semialdehyde => Succinate. Succinate semialdehyde + NAD+ + H2O <=> Succinate + NADH + H+ (R00713, EC 1.2.1.16). Catalysed by succinate-semialdehyde dehydrogenase / glutarate-semialdehyde dehydrogenase: EGO55_16035, EGO55_16395.
- Succinate semialdehyde => Succinate. Succinate semialdehyde + NADP+ + H2O <=> Succinate + NADPH + H+ (R00714, EC 1.2.1.16, 1.2.1.79). Catalysed by succinate-semialdehyde dehydrogenase / glutarate-semialdehyde dehydrogenase: EGO55_16035, EGO55_16395.
- L-Glutamate <=> Ammonia + 2-Oxoglutarate. L-Glutamate + NADP+ + H2O <=> 2-Oxoglutarate + Ammonia + NADPH + H+ (R00248, EC 1.4.1.13, 1.4.1.4). Catalysed by glutamate dehydrogenase (NADP+): EGO55_06045; glutamate synthase (NADPH) large chain: EGO55_09560; glutamate synthase (NADPH) small chain: EGO55_09555.
- L-Glutamine + 2-Oxoglutarate => L-Glutamate. 2 L-Glutamate + NADP+ <=> L-Glutamine + 2-Oxoglutarate + NADPH + H+ (R00114, EC 1.4.1.13). Catalysed by glutamate synthase (NADPH) large chain: EGO55_09560; glutamate synthase (NADPH) small chain: EGO55_09555.
- L-Glutamate => L-Glutamine. ATP + L-Glutamate + Ammonia <=> ADP + Orthophosphate + L-Glutamine (R00253, EC 6.3.1.2). Catalysed by glutamine synthetase: glnA (EGO55_13135).
- L-Glutamine => Ammonia + L-Glutamate. L-Glutamine + H2O <=> L-Glutamate + Ammonia (R00256, EC 3.5.1.2, 6.3.5.5). Catalysed by carbamoyl-phosphate synthase large subunit: EGO55_17950; carbamoyl-phosphate synthase small subunit: EGO55_17945; phosphoribosylformylglycinamidine synthase subunit PurQ / glutaminase: purQ (EGO55_16550).
- L-Glutamine => Carbamoyl phosphate. 2 ATP + L-Glutamine + HCO3- + H2O <=> 2 ADP + Orthophosphate + L-Glutamate + Carbamoyl phosphate (R00575, EC 6.3.5.5). Catalysed by carbamoyl-phosphate synthase large subunit: EGO55_17950; carbamoyl-phosphate synthase small subunit: EGO55_17945.
- L-Glutamine => D-Glucosamine 6-phosphate. L-Glutamine + D-Fructose 6-phosphate <=> L-Glutamate + D-Glucosamine 6-phosphate (R00768, EC 2.6.1.16). Catalysed by glutamine---fructose-6-phosphate transaminase (isomerizing): glmS (EGO55_16540).
- L-Glutamine => 5-Phosphoribosylamine. 5-Phosphoribosylamine + Diphosphate + L-Glutamate <=> L-Glutamine + 5-Phospho-alpha-D-ribose 1-diphosphate + H2O (R01072, EC 2.4.2.14). Catalysed by amidophosphoribosyltransferase: EGO55_20405.
- (S)-1-Pyrroline-5-carboxylate <=> L-Glutamate. (S)-1-Pyrroline-5-carboxylate + NAD+ + 2 H2O <=> L-Glutamate + NADH + H+ (R00707, EC 1.2.1.88). Catalysed by RHH-type transcriptional regulator, proline utilization regulon repressor / proline dehydrogenase / delta 1-pyrroline-5-carboxylate dehydrogenase: putA (EGO55_06925).
- (S)-1-Pyrroline-5-carboxylate <=> L-Glutamate. (S)-1-Pyrroline-5-carboxylate + NADP+ + 2 H2O <=> L-Glutamate + NADPH + H+ (R00708, EC 1.2.1.88). Catalysed by RHH-type transcriptional regulator, proline utilization regulon repressor / proline dehydrogenase / delta 1-pyrroline-5-carboxylate dehydrogenase: putA.
- Pyruvate => L-Alanine. L-Alanine + NAD+ + H2O <=> Pyruvate + Ammonia + NADH + H+ (R00396, EC 1.4.1.1). Catalysed by alanine dehydrogenase: ald (EGO55_09740).
- L-Aspartate <=> Oxaloacetate. L-Aspartate + 2-Oxoglutarate <=> Oxaloacetate + L-Glutamate (R00355, EC 2.6.1.1). Catalysed by aspartate aminotransferase: EGO55_09690.
- L-Aspartate => Oxaloacetate. L-Aspartate + H2O + Oxygen <=> Oxaloacetate + Ammonia + Hydrogen peroxide (R00357, EC 1.4.3.16). Catalysed by L-aspartate oxidase: EGO55_09865.
- L-Aspartate <=> D-Aspartate (R00491, EC 5.1.1.13). Catalysed by aspartate racemase: EGO55_00520.
- L-Aspartate <=> L-Asparagine. ATP + L-Aspartate + L-Glutamine + H2O <=> AMP + Diphosphate + L-Asparagine + L-Glutamate (R00578, EC 6.3.5.4). Catalysed by asparagine synthase (glutamine-hydrolysing): asnB (EGO55_10715), EGO55_20230.
- L-Aspartate => N6-(1,2-Dicarboxyethyl)-AMP. GTP + IMP + L-Aspartate <=> GDP + Orthophosphate + N6-(1,2-Dicarboxyethyl)-AMP (R01135, EC 6.3.4.4). Catalysed by adenylosuccinate synthase: EGO55_14770.
- N6-(1,2-Dicarboxyethyl)-AMP => Fumarate. N6-(1,2-Dicarboxyethyl)-AMP <=> Fumarate + AMP (R01083, EC 4.3.2.2). Catalysed by adenylosuccinate lyase: EGO55_01515.
- L-Aspartate => N-Carbamoyl-L-aspartate. Carbamoyl phosphate + L-Aspartate <=> Orthophosphate + N-Carbamoyl-L-aspartate (R01397, EC 2.1.3.2). Catalysed by aspartate carbamoyltransferase catalytic subunit: EGO55_12665.
- L-Aspartate => N-(L-Arginino)succinate. ATP + L-Citrulline + L-Aspartate <=> AMP + Diphosphate + N-(L-Arginino)succinate (R01954, EC 6.3.4.5). Catalysed by argininosuccinate synthase: EGO55_01750.
- N-(L-Arginino)succinate => Fumarate. N-(L-Arginino)succinate <=> Fumarate + L-Arginine (R01086, EC 4.3.2.1). Catalysed by argininosuccinate lyase: argH (EGO55_14860).
